Sulfur metabolism - Corynebacterium hesseae
KEGG pathway ches00920
Organism: Corynebacterium hesseae (Prokaryotes > Bacteria > Actinomycetota > Corynebacterium)
Genes are placed on KEGG's reference pathway by orthology. The organism may not use every step.
Only part of this genome's gene assignments is listed here.
Class: Metabolism > Energy metabolism

Cysteine biosynthesis, serine => cysteine (module M00021, complete in this genome):
1. L-Serine => O-Acetyl-L-serine. L-Serine + Acetyl-CoA <=> O-Acetyl-L-serine + CoA (R00586, EC 2.3.1.30). Catalysed by serine O-acetyltransferase: epsC (R3O64_10720).
2. O-Acetyl-L-serine + Hydrogen sulfide => L-Cysteine. O-Acetyl-L-serine + Hydrogen sulfide <=> L-Cysteine + Acetate (R00897, EC 2.5.1.47). Catalysed by cysteine synthase: cysK (R3O64_10715).

Further reactions:
* Sulfate <=> Adenylyl sulfate. ATP + Sulfate <=> Diphosphate + Adenylyl sulfate (R00529, EC 2.7.7.4). Catalysed by sulfate adenylyltransferase subunit 2: cysD (R3O64_11670).
* Thiosulfate => Sulfite. Thiosulfate + Cyanide ion <=> Sulfite + Thiocyanate (R01931, EC 2.8.1.1). Catalysed by thiosulfate/3-mercaptopyruvate sulfurtransferase: R3O64_02670.
* L-Homoserine => O-Succinyl-L-homoserine. Succinyl-CoA + L-Homoserine <=> CoA + O-Succinyl-L-homoserine (R01777, EC 2.3.1.46). Catalysed by homoserine O-acetyltransferase/O-succinyltransferase: R3O64_02460.

Modules complete in this genome:
* Cysteine biosynthesis, serine => cysteine (M00021)
